Pathway: Butanoate metabolism - Aureococcus anophagefferens
KEGG pathway aaf00650
Organism: Aureococcus anophagefferens (Eukaryotes > Protists > Stramenopiles > Pelagophytes)
Derived from the reference map by orthology, which does not show that the pathway is active here.
Class: Metabolism > Carbohydrate metabolism

[Reactions]
* Acetoacetyl-CoA + Acetyl-CoA => (S)-3-Hydroxy-3-methylglutaryl-CoA. (S)-3-Hydroxy-3-methylglutaryl-CoA + CoA <=> Acetyl-CoA + H2O + Acetoacetyl-CoA (R01978, EC 2.3.3.10). Catalysed by hydroxymethylglutaryl-CoA synthase: AURANDRAFT_19038, AURANDRAFT_27315, AURANDRAFT_35279.
* 4-Aminobutanoate <=> Succinate semialdehyde. 4-Aminobutanoate + 2-Oxoglutarate <=> Succinate semialdehyde + L-Glutamate (R01648, EC 2.6.1.19). Catalysed by 4-aminobutyrate aminotransferase: AURANDRAFT_59334.
* Butanoyl-CoA => Crotonoyl-CoA. Butanoyl-CoA + FAD <=> FADH2 + Crotonoyl-CoA (R01175, EC 1.3.8.1). Catalysed by butyryl-CoA dehydrogenase: AURANDRAFT_60198.
* Crotonoyl-CoA <=> (S)-3-Hydroxybutanoyl-CoA. (S)-3-Hydroxybutanoyl-CoA <=> Crotonoyl-CoA + H2O (R03026, EC 4.2.1.17). Catalysed by enoyl-CoA hydratase / long-chain 3-hydroxyacyl-CoA dehydrogenase: AURANDRAFT_69589.
* (S)-3-Hydroxybutanoyl-CoA <=> Acetoacetyl-CoA. (S)-3-Hydroxybutanoyl-CoA + NAD+ <=> Acetoacetyl-CoA + NADH + H+ (R01975, EC 1.1.1.35). Catalysed by 3-hydroxyacyl-CoA dehydrogenase: AURANDRAFT_60274, AURANDRAFT_60388.
* 4-Hydroxybutanoic acid <=> Succinate semialdehyde. 4-Hydroxybutanoic acid + NADP+ <=> Succinate semialdehyde + H+ + NADPH (R09281, EC 1.1.1.-). Catalysed by glyoxylate/succinic semialdehyde reductase: AURANDRAFT_21710, AURANDRAFT_59913.
